Protein homeostasis > ubiquitin-proteasome system > ubiquitin-fold protein deconjugation > ubiquitin deconjugation > UBP deubiquitinase activities > deubiquitinase (UBP6-7)
Eucalyptus grandis, MapMan bin assignment (PLAZA 5.0)

Identifier: 19.2.3.1.1.4
Parent bin: Protein homeostasis > ubiquitin-proteasome system > ubiquitin-fold protein deconjugation > ubiquitin deconjugation > UBP deubiquitinase activities

Genes assigned to this bin (1):
- LOC104449948 (ubiquitin carboxyl-terminal hydrolase 7)
